EMBL GEMs Fimbriimonas ginsengisoli Gsoil 348: Tyrosine, Tryptophan, and Phenylalanine Metabolism
Organism: Fimbriimonas ginsengisoli Gsoil 348
21 reactions and 24 genes.
The model file names no subsystems; reactions are grouped by the subsystem or pathway that their identifiers have in BiGG, VMH, KEGG or MetaCyc, so a group may be only a fragment of its pathway.

reaction | equation | compartment | EC | gene rule | PMID
DDPA: 3-deoxy-D-arabino-heptulosonate 7-phosphate synthetase | D-Erythrose 4-phosphate + H2O + Phosphoenolpyruvate → 2-Dehydro-3-deoxy-D-arabino-heptonate 7-phosphate + Phosphate | cytosol | 2.5.1.54 | WP_025226128.1 or WP_025227467.1 or WP_025227840.1 | -
DHQS: 3-dehydroquinate synthase | 2-Dehydro-3-deoxy-D-arabino-heptonate 7-phosphate → 3-Dehydroquinate + Phosphate | cytosol | 4.2.3.4 | WP_025225658.1 | -
DHQTi: 3-dehydroquinate dehydratase, irreversible | 3-Dehydroquinate → 3-Dehydroshikimate + H2O | cytosol | 4.2.1.10 | WP_025225903.1 | -
SHK3Dr: Shikimate dehydrogenase | 3-Dehydroshikimate + H+ + NADPH ⇌ NADP+ + Shikimate | cytosol | 1.1.1.282 | WP_025226942.1 | -
SHKK: Shikimate kinase | ATP + Shikimate → ADP + H+ + Shikimate 5-phosphate | cytosol | 2.7.1.71 | WP_025225659.1 | -
PSCVT: 3-phosphoshikimate 1-carboxyvinyltransferase | Phosphoenolpyruvate + Shikimate 5-phosphate ⇌ 5-O-(1-Carboxyvinyl)-3-phosphoshikimate + Phosphate | cytosol | 2.5.1.19 | WP_025228048.1 | -
CHORS: Chorismate synthase | 5-O-(1-Carboxyvinyl)-3-phosphoshikimate → Chorismate + Phosphate | cytosol | 4.2.3.5 | WP_025229207.1 | -
ANS: Anthranilate synthase | Chorismate + L-Glutamine → Anthranilate + L-Glutamate + H+ + Pyruvate | cytosol | 4.1.3.27 | WP_025225249.1 or WP_025228086.1 or (WP_025226770.1 and WP_025228224.1) | -
ANPRT: Anthranilate phosphoribosyltransferase | Anthranilate + 5-Phospho-alpha-D-ribose 1-diphosphate → Diphosphate + N-(5-Phospho-D-ribosyl)anthranilate | cytosol | 2.4.2.18 | WP_025228086.1 | -
PRAIi: Phosphoribosylanthranilate isomerase (irreversible) | N-(5-Phospho-D-ribosyl)anthranilate → 1-(2-Carboxyphenylamino)-1-deoxy-D-ribulose 5-phosphate | cytosol | 5.3.1.24 | WP_025228088.1 | -
IGPS: Indole-3-glycerol-phosphate synthase | 1-(2-Carboxyphenylamino)-1-deoxy-D-ribulose 5-phosphate + H+ → C'-(3-Indolyl)-glycerol 3-phosphate + CO2 + H2O | cytosol | 4.1.1.48 | WP_025228087.1 | -
TRPS1: Tryptophan synthase (indoleglycerol phosphate) | C'-(3-Indolyl)-glycerol 3-phosphate + L-Serine → Glyceraldehyde 3-phosphate + H2O + L-Tryptophan | cytosol | 4.2.1.20 | WP_025227912.1 and WP_025228896.1 | -
TRPS3: Tryptophan synthase (indoleglycerol phosphate) | C'-(3-Indolyl)-glycerol 3-phosphate → Glyceraldehyde 3-phosphate + Indole | cytosol | 4.2.1.20 | WP_025228896.1 | -
TRPS2: Tryptophan synthase (indole) | Indole + L-Serine → H2O + L-Tryptophan | cytosol | 4.2.1.20 | WP_025227912.1 | -
PHETA1: Phenylalanine transaminase | 2-Oxoglutarate + L-Phenylalanine ⇌ L-Glutamate + Phenylpyruvate | cytosol | 2.6.1.9 | WP_025225733.1 or WP_025227509.1 or WP_025227720.1 or WP_025227841.1 or WP_084179773.1 | -
TYRTA: Tyrosine transaminase | 2-Oxoglutarate + L-Tyrosine ⇌ 3-(4-Hydroxyphenyl)pyruvate + L-Glutamate | cytosol | 2.6.1.1, 2.6.1.5, 2.6.1.57 | WP_025225733.1 or WP_025227509.1 or WP_025227720.1 or WP_025227841.1 or WP_084179773.1 | -
IOR2b: Indolepyruvate ferredoxin oxidoreductase (phenylpyvurate) | CoA + Phenylpyruvate + Ferredoxin (oxidized form 4:2) ⇌ CO2 + H+ + Phenylacetyl-CoA + Ferredoxin (reduced form 4:2) | cytosol | - | - | -
CHORM: Chorismate mutase | Chorismate → Prephenate | cytosol | 5.4.99.5 | WP_025225772.1 or WP_025227840.1 | -
PPND: Prephenate dehydrogenase | NAD+ + Prephenate → 3-(4-Hydroxyphenyl)pyruvate + CO2 + NADH | cytosol | 1.3.1.12 | WP_025228048.1 or WP_025228049.1 | -
PPNDH: Prephenate dehydratase | H+ + Prephenate → CO2 + H2O + Phenylpyruvate | cytosol | 4.2.1.91 | WP_025225772.1 | -
INDPYRD: Indole 3 pyruvate decarboxylase | H+ + Indolepyruvate ⇌ CO2 + Indole 3 acetaldehyde | cytosol | 4.1.1.74 | - | -

Genes: WP_025228086.1, WP_025225249.1, WP_025226770.1, WP_025228224.1, WP_025225772.1, WP_025227840.1, WP_025229207.1, WP_025226128.1, WP_025227467.1, WP_025225658.1, WP_025225903.1, WP_025228087.1, WP_025225733.1, WP_025227509.1, WP_025227720.1, WP_025227841.1, WP_084179773.1, WP_025228048.1, WP_025228049.1, WP_025228088.1, WP_025226942.1, WP_025225659.1, WP_025227912.1, WP_025228896.1